Chorismate biosynthesis in Botryosphaeria dothidea

Class: Metabolic intermediate biosynthesis. Proteins placed by automatic annotation (unreviewed entries).

Sub-pathway: chorismate from D-erythrose 4-phosphate and phosphoenolpyruvate
Step 1 of 7: 3-deoxy-7-phosphoheptulonate synthase (EC 2.5.1.54). Genes: GTA08_BOTSDO04707 (A0A8H4N9J9)
  D-erythrose 4-phosphate + phosphoenolpyruvate + H2O = 7-phospho-2-dehydro-3-deoxy-D-arabino-heptonate + phosphate [RHEA:14717]
Step 6 of 7: 3-phosphoshikimate 1-carboxyvinyltransferase (EC 2.5.1.19); 3-dehydroquinate synthase (EC 4.2.3.4); 3-dehydroquinate dehydratase (EC 4.2.1.10); shikimate dehydrogenase (NADP(+)) (EC 1.1.1.25); shikimate kinase (EC 2.7.1.71). Genes: GTA08_BOTSDO06804 (A0A8H4IS92), GTA08_BOTSDO01449 (A0A8H4NG32)
  3-phosphoshikimate + phosphoenolpyruvate = 5-O-(1-carboxyvinyl)-3-phosphoshikimate + phosphate [RHEA:21256]
  7-phospho-2-dehydro-3-deoxy-D-arabino-heptonate = 3-dehydroquinate + phosphate [RHEA:21968]
  3-dehydroquinate = 3-dehydroshikimate + H2O [RHEA:21096]
  shikimate + NADP(+) = 3-dehydroshikimate + NADPH + H(+) [RHEA:17737]
  shikimate + ATP = 3-phosphoshikimate + ADP + H(+) [RHEA:13121]
Step 7 of 7: chorismate synthase (EC 4.2.3.5). Genes: GTA08_BOTSDO00966 (A0A8H4J7E2), GTA08_BOTSDO01451 (A0A8H4JBI8)
  5-O-(1-carboxyvinyl)-3-phosphoshikimate = chorismate + phosphate [RHEA:21020]
